One subsystem of EMBL GEMs Gordonia desulfuricans NBRC 100010, a genome-scale metabolic model of Gordonia desulfuricans NBRC 100010: 65 reactions and 20 genes.
The model file names no subsystems; reactions are grouped by the subsystem or pathway that their identifiers have in BiGG, VMH, KEGG or MetaCyc, so a group may be only a fragment of its pathway.

1. 2-acyl-glycerophospho-ethanolamine acyltransferase (n-C14:0)
   2-Acyl-sn-glycero-3-phosphoethanolamine (n-C14:0) + ATP + Tetradecanoate (n-C14:0) => AMP + Phosphatidylethanolamine (ditetradecanoyl, n-C14:0) + Diphosphate  (cytosol)

2. 2-acyl-glycerophospho-ethanolamine acyltransferase (n-C14:1)
   2-Acyl-sn-glycero-3-phosphoethanolamine (n-C14:1) + ATP + Tetradecenoate (n-C14:1) => AMP + Phosphatidylethanolamine (ditetradec-7-enoyl, n-C14:1) + Diphosphate  (cytosol)

3. 2-acyl-glycerophospho-ethanolamine acyltransferase (n-C16:1)
   2-Acyl-sn-glycero-3-phosphoethanolamine (n-C16:1) + ATP + Hexadecenoate (n-C16:1) => AMP + Phosphatidylethanolamine (dihexadec-9enoyl, n-C16:1) + Diphosphate  (cytosol)

4. Acyl-(acyl carrier protein):phosphate acyltransferase (C12:0)
   Dodecanoyl-ACP (n-C12:0ACP) + H+ + Phosphate => Acyl carrier protein + Dodecanoly-phosphate (n-C12:0)  (cytosol)

5. Acylphosphatase (C12:0)
   Dodecanoly-phosphate (n-C12:0) + H2O => Dodecanoate (n-C12:0) + 2 H+ + Phosphate  (cytosol)
   Genes: WP_020794457.1

6. 2-acyl-glycerophospho-ethanolamine acyltransferase (n-C12:0)
   2-Acyl-sn-glycero-3-phosphoethanolamine (n-C12:0) + ATP + Dodecanoate (n-C12:0) => AMP + Phosphatidylethanolamine (didodecanoyl, n-C12:0) + Diphosphate  (cytosol)

7. Acyl-(acyl carrier protein):phosphate acyltransferase (C18:1)
   H+ + Cis-octadec-11-enoyl-[acyl-carrier protein] (n-C18:1) + Phosphate => Acyl carrier protein + Octadecanoyl-phosphate (n-C18:1)  (cytosol)

8. Acylphosphatase (C18:1)
   H2O + Octadecanoyl-phosphate (n-C18:1) => 2 H+ + Octadecenoate (n-C18:1) + Phosphate  (cytosol)
   Genes: WP_020794457.1

9. 2-acyl-glycerophospho-ethanolamine acyltransferase (n-C18:1)
   2-Acyl-sn-glycero-3-phosphoethanolamine (n-C18:1) + ATP + Octadecenoate (n-C18:1) => AMP + Phosphatidylethanolamine (dioctadec-11-enoyl, n-C18:1) + Diphosphate  (cytosol)

10. Lysophospholipase L2 (2-acylglycerophosphotidate, n-C12:0), EC 3.1.1.5
   2-dodecanoyl-sn-glycerol 3-phosphate + H2O => Dodecanoate (n-C12:0) + Glycerol 3-phosphate + 2 H+  (cytosol)

11. Glycerol-3-phosphate acyltransferase (C12:0), EC 2.3.1.15
   Dodecanoyl-ACP (n-C12:0ACP) + Glycerol 3-phosphate => 1-dodecanoyl-sn-glycerol 3-phosphate + Acyl carrier protein  (cytosol)

12. 1-tetradecanoyl-sn-glycerol 3-phosphate O-acyltransferase (n-C12:0), EC 2.3.1.51
   1-dodecanoyl-sn-glycerol 3-phosphate + Dodecanoyl-ACP (n-C12:0ACP) => Acyl carrier protein + 1,2-didodecanoyl-sn-glycerol 3-phosphate  (cytosol)
   Genes: WP_083534473.1

13. Glycerol-3-phosphate acyltransferase (C14:0), EC 2.3.1.15
   Glycerol 3-phosphate + Myristoyl-ACP (n-C14:0ACP) => 1-tetradecanoyl-sn-glycerol 3-phosphate + Acyl carrier protein  (cytosol)

14. 1-tetradecanoyl-sn-glycerol 3-phosphate O-acyltransferase (n-C14:0), EC 2.3.1.51
   1-tetradecanoyl-sn-glycerol 3-phosphate + Myristoyl-ACP (n-C14:0ACP) => Acyl carrier protein + 1,2-ditetradecanoyl-sn-glycerol 3-phosphate  (cytosol)
   Genes: WP_083534473.1

15. CDP-diacylglycerol synthetase (n-C14:0), EC 2.7.7.41
   CTP + H+ + 1,2-ditetradecanoyl-sn-glycerol 3-phosphate => CDP-1,2-ditetradecanoylglycerol + Diphosphate  (cytosol)
   Genes: WP_059039766.1

16. CDP-Diacylglycerol pyrophostatase (n-C14:0), EC 3.6.1.26
   CDP-1,2-ditetradecanoylglycerol + H2O => CMP + 2 H+ + 1,2-ditetradecanoyl-sn-glycerol 3-phosphate  (cytosol)

17. Glycerol-3-phosphate acyltransferase (C16:0), EC 2.3.1.15
   Glycerol 3-phosphate + Palmitoyl-ACP (n-C16:0ACP) => 1-hexadecanoyl-sn-glycerol 3-phosphate + Acyl carrier protein  (cytosol)
   Genes: WP_053777291.1 or WP_059037759.1

18. 1-hexadecanoyl-sn-glycerol 3-phosphate O-acyltransferase (n-C16:0), EC 2.3.1.51
   1-hexadecanoyl-sn-glycerol 3-phosphate + Palmitoyl-ACP (n-C16:0ACP) => Acyl carrier protein + 1,2-dihexadecanoyl-sn-glycerol 3-phosphate  (cytosol)
   Genes: WP_020791768.1 or WP_053776999.1 or WP_059037744.1 or WP_083534473.1

19. CDP-diacylglycerol synthetase (n-C16:0), EC 2.7.7.41
   CTP + H+ + 1,2-dihexadecanoyl-sn-glycerol 3-phosphate => CDP-1,2-dihexadecanoylglycerol + Diphosphate  (cytosol)
   Genes: WP_020789959.1 or WP_059039766.1

20. CDPPT160
   CDP-1,2-dihexadecanoylglycerol + Myo-Inositol => CMP + H+ + Phosphatidyl 1D myo inositol  (cytosol)
   Genes: WP_053776455.1

21. Phosphatidylglycerol synthase (n-C16:0), EC 2.7.8.5
   CDP-1,2-dihexadecanoylglycerol + Glycerol 3-phosphate => CMP + H+ + Phosphatidylglycerophosphate (dihexadecanoyl, n-C16:0)  (cytosol)
   Genes: WP_053776420.1 or WP_059037067.1

22. Phosphatidylserine syntase (n-C16:0), EC 2.7.8.8
   CDP-1,2-dihexadecanoylglycerol + L-Serine => CMP + H+ + Phosphatidylserine (dihexadecanoyl, n-C16:0)  (cytosol)
   Genes: WP_053777136.1

23. Phosphatidylserine decarboxylase (n-C16:0), EC 4.1.1.65
   H+ + Phosphatidylserine (dihexadecanoyl, n-C16:0) => CO2 + Phosphatidylethanolamine (dihexadecanoyl, n-C16:0)  (cytosol)
   Genes: WP_020793708.1

24. Phosphatidate phosphatase (n-C16:0), EC 3.1.3.4
   H2O + 1,2-dihexadecanoyl-sn-glycerol 3-phosphate => 1,2-Diacyl-sn-glycerol (dihexadecanoyl, n-C16:0) + Phosphate  (cytosol)
   Genes: WP_059036261.1

25. Diacylglycerol kinase (n-C16:0), EC 2.7.1.107
   1,2-Diacyl-sn-glycerol (dihexadecanoyl, n-C16:0) + ATP => ADP + H+ + 1,2-dihexadecanoyl-sn-glycerol 3-phosphate  (cytosol)
   Genes: WP_053776996.1

26. Glycerol-3-phosphate acyltransferase (C18:0), EC 2.3.1.15
   Glycerol 3-phosphate + Octadecanoyl-ACP (n-C18:0ACP) => 1-octadecanoyl-sn-glycerol 3-phosphate + Acyl carrier protein  (cytosol)
   Genes: WP_053777291.1

27. 1-octadecanoyl-sn-glycerol 3-phosphate O-acyltransferase (n-C18:0), EC 2.3.1.51
   1-octadecanoyl-sn-glycerol 3-phosphate + Octadecanoyl-ACP (n-C18:0ACP) => Acyl carrier protein + 1,2-dioctadecanoyl-sn-glycerol 3-phosphate  (cytosol)
   Genes: WP_053776999.1 or WP_083534473.1

28. CDP-diacylglycerol synthetase (n-C18:0), EC 2.7.7.41
   CTP + H+ + 1,2-dioctadecanoyl-sn-glycerol 3-phosphate => CDP-1,2-dioctadecanoylglycerol + Diphosphate  (cytosol)
   Genes: WP_059039766.1

29. Phosphatidylserine syntase (n-C18:0), EC 2.7.8.8
   CDP-1,2-dioctadecanoylglycerol + L-Serine => CMP + H+ + Phosphatidylserine (dioctadecanoyl, n-C18:0)  (cytosol)
   Genes: WP_053777136.1

30. Phosphatidylserine decarboxylase (n-C18:0), EC 4.1.1.65
   H+ + Phosphatidylserine (dioctadecanoyl, n-C18:0) => CO2 + Phosphatidylethanolamine (dioctadecanoyl, n-C18:0)  (cytosol)
   Genes: WP_020793708.1

31. Glycerol-3-phosphate acyltransferase (C18:1), EC 2.3.1.15
   Glycerol 3-phosphate + Cis-octadec-11-enoyl-[acyl-carrier protein] (n-C18:1) => 1-octadec-11-enoyl-sn-glycerol 3-phosphate + Acyl carrier protein  (cytosol)
   Genes: WP_053777291.1

32. 1-octadec-7-enoyl-sn-glycerol 3-phosphate O-acyltransferase (n-C18:1), EC 2.3.1.51
   1-octadec-11-enoyl-sn-glycerol 3-phosphate + Cis-octadec-11-enoyl-[acyl-carrier protein] (n-C18:1) => Acyl carrier protein + 1,2-dioctadec-11-enoyl-sn-glycerol 3-phosphate  (cytosol)
   Genes: WP_053776999.1 or WP_083534473.1

33. CDP-diacylglycerol synthetase (n-C18:1), EC 2.7.7.41
   CTP + H+ + 1,2-dioctadec-11-enoyl-sn-glycerol 3-phosphate => CDP-1,2-dioctadec-11-enoylglycerol + Diphosphate  (cytosol)
   Genes: WP_059039766.1

34. CDP-Diacylglycerol pyrophostatase (n-C18:1), EC 3.6.1.26
   CDP-1,2-dioctadec-11-enoylglycerol + H2O => CMP + 2 H+ + 1,2-dioctadec-11-enoyl-sn-glycerol 3-phosphate  (cytosol)

35. Glycerol-3-phosphate dehydrogenase (NAD), EC 1.1.1.94
   Glycerol 3-phosphate + Nicotinamide adenine dinucleotide <=> Dihydroxyacetone phosphate + H+ + Nicotinamide adenine dinucleotide - reduced  (cytosol)
   Genes: WP_059035038.1 or WP_059036061.1

36. Lysophospholipase L2 (2-acylglycerophosphotidate, n-C18:1)
   2-octadec-11-enoyl-sn-glycerol 3-phosphate + H2O => Glycerol 3-phosphate + 2 H+ + Octadecenoate (n-C18:1)  (cytosol)

37. Lysophospholipase L2 (2-acylglycerophosphoethanolamine, n-C16:0), EC 3.1.1.5
   2-Acyl-sn-glycero-3-phosphoethanolamine (n-C16:0) + H2O => Sn-Glycero-3-phosphoethanolamine + H+ + Hexadecanoate (n-C16:0)  (cytosol)
   Genes: WP_020791062.1

38. Glycerophosphodiester phosphodiesterase (Glycerophosphoethanolamine), EC 3.1.4.46
   Sn-Glycero-3-phosphoethanolamine + H2O => Ethanolamine + Glycerol 3-phosphate + H+  (cytosol)
   Genes: WP_053778571.1

39. 2-acyl-glycerophospho-glycerol acyltransferase (n-C16:0)
   2-Acyl-sn-glycero-3-phosphoglycerol (n-C16:0) + ATP + Hexadecanoate (n-C16:0) => AMP + Phosphatidylglycerol (dihexadecanoyl, n-C16:0) + Diphosphate  (cytosol)

40. Lysophospholipase L2 (2-acylglycerophosphoethanolamine, n-C18:0), EC 3.1.1.5
   2-Acyl-sn-glycero-3-phosphoethanolamine (n-C18:0) + H2O => Sn-Glycero-3-phosphoethanolamine + H+ + Octadecanoate (n-C18:0)  (cytosol)
   Genes: WP_020791062.1

41. 2-acyl-glycerophospho-glycerol acyltransferase (n-C18:0)
   2-Acyl-sn-glycero-3-phosphoglycerol (n-C18:0) + ATP + Octadecanoate (n-C18:0) => AMP + Phosphatidylglycerol (dioctadecanoyl, n-C18:0) + Diphosphate  (cytosol)

42. Phosphatidylglycerol phosphate phosphatase (periplasm, n-C16:0), EC 3.1.3.27
   H2O + Phosphatidylglycerophosphate (dihexadecanoyl, n-C16:0) => Phosphatidylglycerol (dihexadecanoyl, n-C16:0) + Phosphate  (periplasm)

43. Cardiolipin synthase (periplasmic, n-C16:0)
   2 Phosphatidylglycerol (dihexadecanoyl, n-C16:0) <=> Cardiolipin (tetrahexadecanoyl, n-C16:0) + Glycerol  (periplasm)

44. Cardiolipin hydrolase (periplasm, n-C16:0)
   Cardiolipin (tetrahexadecanoyl, n-C16:0) + H2O => H+ + 1,2-dihexadecanoyl-sn-glycerol 3-phosphate + Phosphatidylglycerol (dihexadecanoyl, n-C16:0)  (periplasm)

45. Phospholipase A2 (phosphatidate, n-C16:0) (periplasm), EC 3.1.1.4
   H2O + 1,2-dihexadecanoyl-sn-glycerol 3-phosphate => 1-hexadecanoyl-sn-glycerol 3-phosphate + H+ + Hexadecanoate (n-C16:0)  (periplasm)

46. Lysophospholipase L1 (2-acylglycerophosphotidate, n-C16:0) (periplasm), EC 3.1.1.5
   1-hexadecanoyl-sn-glycerol 3-phosphate + H2O => Glycerol 3-phosphate + H+ + Hexadecanoate (n-C16:0)  (periplasm)

47. Phospholipase A1 (phosphatidylglycerol, n-C16:0) (periplasm)
   H2O + Phosphatidylglycerol (dihexadecanoyl, n-C16:0) => 2-Acyl-sn-glycero-3-phosphoglycerol (n-C16:0) + H+ + Hexadecanoate (n-C16:0)  (periplasm)

48. Phospholipase A1 (phosphatidate, n-C12:0) (periplasm), EC 3.1.1.32
   H2O + 1,2-didodecanoyl-sn-glycerol 3-phosphate => 2-dodecanoyl-sn-glycerol 3-phosphate + Dodecanoate (n-C12:0)  (periplasm)

49. Phospholipase A1 (phosphatidate, n-C18:1) (periplasm)
   H2O + 1,2-dioctadec-11-enoyl-sn-glycerol 3-phosphate => 2-octadec-11-enoyl-sn-glycerol 3-phosphate + Octadecenoate (n-C18:1)  (periplasm)

50. Phospholipase A1 (phosphatidylethanolamine, n-C12:0) (periplasm)
   H2O + Phosphatidylethanolamine (didodecanoyl, n-C12:0) => 2-Acyl-sn-glycero-3-phosphoethanolamine (n-C12:0) + Dodecanoate (n-C12:0) + H+  (periplasm)

51. Phospholipase A1 (phosphatidylethanolamine, n-C14:0) (periplasm)
   H2O + Phosphatidylethanolamine (ditetradecanoyl, n-C14:0) => 2-Acyl-sn-glycero-3-phosphoethanolamine (n-C14:0) + H+ + Tetradecanoate (n-C14:0)  (periplasm)

52. Phospholipase A1 (phosphatidylethanolamine, n-C14:1) (periplasm)
   H2O + Phosphatidylethanolamine (ditetradec-7-enoyl, n-C14:1) => 2-Acyl-sn-glycero-3-phosphoethanolamine (n-C14:1) + H+ + Tetradecenoate (n-C14:1)  (periplasm)

53. Phospholipase A1 (phosphatidylethanolamine, n-C16:0) (periplasm), EC 3.1.1.32
   H2O + Phosphatidylethanolamine (dihexadecanoyl, n-C16:0) => 2-Acyl-sn-glycero-3-phosphoethanolamine (n-C16:0) + H+ + Hexadecanoate (n-C16:0)  (periplasm)

54. Phospholipase A1 (phosphatidylethanolamine, n-C16:1) (periplasm)
   H2O + Phosphatidylethanolamine (dihexadec-9enoyl, n-C16:1) => 2-Acyl-sn-glycero-3-phosphoethanolamine (n-C16:1) + H+ + Hexadecenoate (n-C16:1)  (periplasm)

55. Phospholipase A1 (phosphatidylethanolamine, n-C18:0) (periplasm), EC 3.1.1.32
   H2O + Phosphatidylethanolamine (dioctadecanoyl, n-C18:0) => 2-Acyl-sn-glycero-3-phosphoethanolamine (n-C18:0) + H+ + Octadecanoate (n-C18:0)  (periplasm)

56. Phospholipase A1 (phosphatidylethanolamine, n-C18:1) (periplasm)
   H2O + Phosphatidylethanolamine (dioctadec-11-enoyl, n-C18:1) => 2-Acyl-sn-glycero-3-phosphoethanolamine (n-C18:1) + H+ + Octadecenoate (n-C18:1)  (periplasm)

57. Phospholipase A1 (phosphatidylglycerol, n-C18:0) (periplasm)
   H2O + Phosphatidylglycerol (dioctadecanoyl, n-C18:0) => 2-Acyl-sn-glycero-3-phosphoglycerol (n-C18:0) + H+ + Octadecanoate (n-C18:0)  (periplasm)

58. Phospholipase A2 (phosphatidate, n-C14:0) (periplasm), EC 3.1.1.4
   H2O + 1,2-ditetradecanoyl-sn-glycerol 3-phosphate => 1-tetradecanoyl-sn-glycerol 3-phosphate + H+ + Tetradecanoate (n-C14:0)  (periplasm)

59. Lysophospholipase L1 (2-acylglycerophosphotidate, n-C14:0) (periplasm), EC 3.1.1.5
   1-tetradecanoyl-sn-glycerol 3-phosphate + H2O => Glycerol 3-phosphate + H+ + Tetradecanoate (n-C14:0)  (periplasm)

60. Phospholipase A2 (phosphatidate, n-C18:1) (periplasm)
   H2O + 1,2-dioctadec-11-enoyl-sn-glycerol 3-phosphate => 1-octadec-11-enoyl-sn-glycerol 3-phosphate + H+ + Octadecenoate (n-C18:1)  (periplasm)

61. Lysophospholipase L1 (2-acylglycerophosphotidate, n-C18:1) (periplasm)
   1-octadec-11-enoyl-sn-glycerol 3-phosphate + H2O => Glycerol 3-phosphate + H+ + Octadecenoate (n-C18:1)  (periplasm)

62. CDP-Diacylglycerol pyrophostatase (C16:0, C19:0)
   H2O + Cdp diacylglycerol (C16:0, C19:0) => CMP + 2 H+ + 1,2-sn-glycerol 3-phosphate  (cytosol)

63. CDP-diacylglycerol synthetase (C16:0, C19:0)
   CTP + H+ + 1,2-sn-glycerol 3-phosphate => Diphosphate + Cdp diacylglycerol (C16:0, C19:0)  (cytosol)
   Genes: WP_020789959.1

64. CDAPPA190
   H2O + Cdp diacylglycerol (C19:0, C19:0) => CMP + 2 H+ + 1,2-sn-glycerol 3-phosphate  (cytosol)

65. DASYN190190
   CTP + H+ + 1,2-sn-glycerol 3-phosphate => Diphosphate + Cdp diacylglycerol (C19:0, C19:0)  (cytosol)
   Genes: WP_020789959.1

Subsystem: Glycerophospholipid metabolism